L-proline biosynthesis in Naematelia encephala

Class: Amino-acid biosynthesis. Proteins placed by automatic annotation (unreviewed entries).

Sub-pathway: L-glutamate 5-semialdehyde from L-glutamate
Step 2 of 2: glutamate-5-semialdehyde dehydrogenase (EC 1.2.1.41). Genes: BCR39DRAFT_489973 (A0A1Y2BIH4)
  L-glutamate 5-semialdehyde + phosphate + NADP(+) = L-glutamyl 5-phosphate + NADPH + H(+) [RHEA:19541]

Sub-pathway: L-glutamate 5-semialdehyde from L-ornithine
Step 1 of 1: ornithine aminotransferase (EC 2.6.1.13). Genes: BCR39DRAFT_522349 (A0A1Y2BDL2)
  a 2-oxocarboxylate + L-ornithine = L-glutamate 5-semialdehyde + an L-alpha-amino acid [RHEA:13877]

Sub-pathway: L-proline from L-glutamate 5-semialdehyde
Step 1 of 1: pyrroline-5-carboxylate reductase (EC 1.5.1.2). Genes: BCR39DRAFT_521066 (A0A1Y2BE21)
  L-proline + NADP(+) = (S)-1-pyrroline-5-carboxylate + NADPH + 2 H(+) [RHEA:14109]
